A KEGG organism pathway
Organism: Nocardioides daphniae (Prokaryotes > Bacteria > Actinomycetota > Nocardioides)
Derived from the reference map by orthology, which does not show that the pathway is active here.

Reaction sequence 1 (genes listed for only part of it)
1. L-Valine <=> 3-Methyl-2-oxobutanoic acid. L-Valine + 2-Oxoglutarate <=> 3-Methyl-2-oxobutanoic acid + L-Glutamate (R01214, EC 2.6.1.42). Catalysed by branched-chain amino acid aminotransferase: E2C04_05900, E2C04_10125.
2. 3-Methyl-2-oxobutanoic acid => 2-Dehydropantoate. Reaction R01226. No gene is listed for this step.
3. 2-Dehydropantoate <=> (R)-Pantoate. Reaction R02472. No gene is listed for this step.
4. New starting compound: L-Aspartate => beta-Alanine. L-Aspartate <=> beta-Alanine + CO2 (R00489, EC 4.1.1.11). Catalysed by aspartate 1-decarboxylase: E2C04_15775.
5. (R)-Pantoate + beta-Alanine => Pantothenate. ATP + (R)-Pantoate + beta-Alanine <=> AMP + Diphosphate + Pantothenate (R02473, EC 6.3.2.1). Catalysed by pantoate--beta-alanine ligase: E2C04_15780.

Reaction sequence 2 (genes listed for only part of it)
1. Pantothenate => D-4'-Phosphopantothenate. ATP + Pantothenate <=> ADP + D-4'-Phosphopantothenate (R03018, EC 2.7.1.33). Catalysed by type I pantothenate kinase: E2C04_13740; type III pantothenate kinase: E2C04_15760.
2. D-4'-Phosphopantothenate => (R)-4'-Phosphopantothenoyl-L-cysteine. Reaction R04230 or R04231. No gene is listed for this step.
3. (R)-4'-Phosphopantothenoyl-L-cysteine => Pantetheine 4'-phosphate. Reaction R03269. No gene is listed for this step.
4. Pantetheine 4'-phosphate <=> Dephospho-CoA. ATP + Pantetheine 4'-phosphate <=> Diphosphate + Dephospho-CoA (R03035, EC 2.7.7.3). Catalysed by pantetheine-phosphate adenylyltransferase: coaD (E2C04_06080).
5. Dephospho-CoA => CoA. ATP + Dephospho-CoA <=> ADP + CoA (R00130, EC 2.7.1.24). Catalysed by dephospho-CoA kinase: E2C04_07275.

Further reactions
- 3-Aminopropanal => beta-Alanine. 3-Aminopropanal + NAD+ + H2O <=> beta-Alanine + NADH + H+ (R00904, EC 1.2.1.3). Catalysed by aldehyde dehydrogenase (NAD+): E2C04_13190.
- CoA + Apo-[acyl-carrier protein] => Acyl-carrier protein + Adenosine 3',5'-bisphosphate. CoA + Apo-[acyl-carrier protein] <=> Adenosine 3',5'-bisphosphate + Acyl-carrier protein (R01625, EC 2.7.8.7). Catalysed by holo-[acyl-carrier protein] synthase: E2C04_13730.
- Pyruvate => (S)-2-Acetolactate. (S)-2-Acetolactate + CO2 <=> 2 Pyruvate (R00226, EC 2.2.1.6). Catalysed by acetolactate synthase I/III small subunit: ilvN (E2C04_05840).
- (R)-2,3-Dihydroxy-3-methylbutanoate => 3-Methyl-2-oxobutanoic acid. (R)-2,3-Dihydroxy-3-methylbutanoate <=> 3-Methyl-2-oxobutanoic acid + H2O (R04441, EC 4.2.1.9). Catalysed by dihydroxy-acid dehydratase: ilvD (E2C04_05780).
- Pantetheine => Pantetheine 4'-phosphate. ATP + Pantetheine <=> ADP + Pantetheine 4'-phosphate (R02971, EC 2.7.1.33). Catalysed by type I pantothenate kinase: E2C04_13740; type III pantothenate kinase: E2C04_15760.
- N-((R)-Pantothenoyl)-L-cysteine => (R)-4'-Phosphopantothenoyl-L-cysteine. ATP + N-((R)-Pantothenoyl)-L-cysteine <=> ADP + (R)-4'-Phosphopantothenoyl-L-cysteine (R04391, EC 2.7.1.33). Catalysed by type I pantothenate kinase: E2C04_13740; type III pantothenate kinase: E2C04_15760.

Name of this pathway: Pantothenate and CoA biosynthesis - Nocardioides daphniae
KEGG pathway ndp00770
Class: Metabolism > Metabolism of cofactors and vitamins
